Phosphate and sulfur in Burkholderia pseudomallei K96243
Subsystem of EMBL GEMs Burkholderia pseudomallei K96243, a genome-scale metabolic model of Burkholderia pseudomallei K96243. It holds 7 reactions and 1 gene.
The model file names no subsystems; reactions are grouped by the subsystem or pathway that their identifiers have in BiGG, VMH, KEGG or MetaCyc, so a group may be only a fragment of its pathway.

- O2 + Ethanesulfonate + Flavin mononucleotide reduced → Acetaldehyde + FMN + H+ + H2O + Sulfite in the cytosol. FMN dependent monooxygenase  ethanesulfonate, encoded by YP_108457.1.
- Methanesulfonate + O2 + Flavin mononucleotide reduced → Formaldehyde + FMN + H+ + H2O + Sulfite in the cytosol. FmnRD dependent monooxygenase  methanesulfonate, encoded by YP_108457.1.
- O2 + Butanesulfonate + Flavin mononucleotide reduced → Butanal + FMN + H+ + H2O + Sulfite in the cytosol. FMN dependent monooxygenase  butanesulfonate, encoded by YP_108457.1.
- O2 + Flavin mononucleotide reduced + Hexanesulfonate → FMN + H+ + H2O + Sulfite + Hexanal in the cytosol. FMN dependent monooxygenase  hexanesulfonate, encoded by YP_108457.1.
- O2 + Taurine + Flavin mononucleotide reduced → FMN + H+ + H2O + Sulfite + Aminoacetaldehyde in the cytosol. FMN dependent monooxygenase  taurine, encoded by YP_108457.1.
- O2 + Flavin mononucleotide reduced + Sulfoacetate → FMN + Glyoxylate + H+ + H2O + Sulfite in the cytosol. FMN dependent monooxygenase  sulfoacetate, encoded by YP_108457.1.
- O2 + Flavin mononucleotide reduced + Isethionate → FMN + Glycolaldehyde + H+ + H2O + Sulfite in the cytosol. FMN dependent monooxygenase  isethionate, encoded by YP_108457.1.